A KEGG organism pathway
Organism: Azotobacter chroococcum (Prokaryotes > Bacteria > other Gammaproteobacteria > Azotobacter)
Projected from a reference pathway through KEGG orthologs, so not all of it need apply to this organism.

Reaction sequence 1:
1) D-Fructose 6-phosphate + D-Glyceraldehyde 3-phosphate <=> D-Erythrose 4-phosphate + D-Xylulose 5-phosphate (R01067, EC 2.2.1.1). Catalysed by transketolase: tktA-3 (Achr_35450).
2) D-Erythrose 4-phosphate + D-Fructose 6-phosphate <=> Sedoheptulose 7-phosphate + D-Glyceraldehyde 3-phosphate. Sedoheptulose 7-phosphate + D-Glyceraldehyde 3-phosphate <=> D-Erythrose 4-phosphate + D-Fructose 6-phosphate (R08575, EC 2.2.1.2). Catalysed by transaldolase: talB-3 (Achr_16650).
3) Sedoheptulose 7-phosphate + D-Glyceraldehyde 3-phosphate <=> D-Ribose 5-phosphate + D-Xylulose 5-phosphate (R01641, EC 2.2.1.1). Catalysed by transketolase: tktA-3.
4) D-Xylulose 5-phosphate <=> D-Ribulose 5-phosphate. D-Ribulose 5-phosphate <=> D-Xylulose 5-phosphate (R01529, EC 5.1.3.1). Catalysed by ribulose-phosphate 3-epimerase: rpe (Achr_4900).
5) D-Ribulose 5-phosphate <=> D-Ribose 5-phosphate. D-Ribose 5-phosphate <=> D-Ribulose 5-phosphate (R01056, EC 5.3.1.6). Catalysed by ribose 5-phosphate isomerase A: rpiA-2 (Achr_3810).

Reaction sequence 2:
1) beta-D-Glucose 6-phosphate => D-Glucono-1,5-lactone 6-phosphate. beta-D-Glucose 6-phosphate + NADP+ <=> D-Glucono-1,5-lactone 6-phosphate + NADPH + H+ (R02736, EC 1.1.1.363, 1.1.1.49). Catalysed by glucose-6-phosphate 1-dehydrogenase: Achr_25920, zwf-1 (Achr_22330), zwf-4 (Achr_1990).
2) D-Glucono-1,5-lactone 6-phosphate => 6-Phospho-D-gluconate. D-Glucono-1,5-lactone 6-phosphate + H2O <=> 6-Phospho-D-gluconate (R02035, EC 3.1.1.31). Catalysed by 6-phosphogluconolactonase: Achr_25910, Achr_27060; 6-phosphogluconolactonase: ybhE (Achr_22420).
3) 6-Phospho-D-gluconate => 2-Dehydro-3-deoxy-6-phospho-D-gluconate. 6-Phospho-D-gluconate <=> 2-Dehydro-3-deoxy-6-phospho-D-gluconate + H2O (R02036, EC 4.2.1.12). Catalysed by phosphogluconate dehydratase: edd-1 (Achr_27090), edd-2 (Achr_22350).
4) 2-Dehydro-3-deoxy-6-phospho-D-gluconate <=> D-Glyceraldehyde 3-phosphate + Pyruvate (R05605, EC 4.1.2.14). Catalysed by 2-dehydro-3-deoxyphosphogluconate aldolase / (4S)-4-hydroxy-2-oxoglutarate aldolase: eda-2 (Achr_27050), Achr_14050, eda-1 (Achr_22320).

Reaction sequence 3 (genes listed for only part of it):
1) beta-D-Glucose 6-phosphate => D-Glucono-1,5-lactone 6-phosphate. Reaction R02736 (Achr_25920, zwf-1, zwf-4), as in step 1 of reaction sequence 2. Alternatively: beta-D-Glucose 6-phosphate + NAD+ <=> D-Glucono-1,5-lactone 6-phosphate + NADH + H+ (R10907, EC 1.1.1.363). Catalysed by glucose-6-phosphate 1-dehydrogenase: Achr_25920, zwf-1, zwf-4.
2) D-Glucono-1,5-lactone 6-phosphate => 6-Phospho-D-gluconate. Reaction R02035 (Achr_25910, Achr_27060, ybhE), as in step 2 of reaction sequence 2.
3) 6-Phospho-D-gluconate => D-Ribulose 5-phosphate. Reaction R01528 or R10221. No gene is listed for this step.
4) D-Ribulose 5-phosphate <=> D-Xylulose 5-phosphate. Reaction R01529 (rpe), as in step 4 of reaction sequence 1.
5) From the product of step 3: D-Ribulose 5-phosphate <=> D-Ribose 5-phosphate. Reaction R01056 (rpiA-2), as in step 5 of reaction sequence 1.
6) D-Ribose 5-phosphate + D-Xylulose 5-phosphate <=> Sedoheptulose 7-phosphate + D-Glyceraldehyde 3-phosphate. Reaction R01641 (tktA-3), as in step 3 of reaction sequence 1.
7) Sedoheptulose 7-phosphate + D-Glyceraldehyde 3-phosphate <=> D-Erythrose 4-phosphate + D-Fructose 6-phosphate. Reaction R08575 (talB-3), as in step 2 of reaction sequence 1.
8) D-Erythrose 4-phosphate + D-Xylulose 5-phosphate <=> D-Fructose 6-phosphate + D-Glyceraldehyde 3-phosphate. Reaction R01067 (tktA-3), as in step 1 of reaction sequence 1.
9) D-Fructose 6-phosphate <=> alpha-D-Glucose 6-phosphate. alpha-D-Glucose 6-phosphate <=> D-Fructose 6-phosphate (R13199, EC 5.3.1.9). Catalysed by glucose-6-phosphate isomerase: Achr_25900, pgi (Achr_19690), Achr_7920.
10) alpha-D-Glucose 6-phosphate <=> beta-D-Glucose 6-phosphate (R02739, EC 5.3.1.9). Catalysed by glucose-6-phosphate isomerase: Achr_25900, pgi, Achr_7920.

Reaction sequence 4 (genes listed for only part of it):
1) D-Ribulose 5-phosphate + Formaldehyde <=> D-arabino-Hex-3-ulose 6-phosphate. Reaction R05338. No gene is listed for this step.
2) D-arabino-Hex-3-ulose 6-phosphate <=> D-Fructose 6-phosphate. Reaction R05339. No gene is listed for this step.
3) D-Fructose 6-phosphate => D-Fructose 1,6-bisphosphate. ATP + D-Fructose 6-phosphate <=> ADP + D-Fructose 1,6-bisphosphate (R00756, EC 2.7.1.11). Catalysed by 6-phosphofructokinase 2: pfkB (Achr_23150).
4) D-Fructose 1,6-bisphosphate <=> D-Glyceraldehyde 3-phosphate. D-Fructose 1,6-bisphosphate <=> Glycerone phosphate + D-Glyceraldehyde 3-phosphate (R01068, EC 4.1.2.13). Catalysed by fructose-bisphosphate aldolase, class II: fba (Achr_35420).

Further reactions:
- D-Ribose 5-phosphate <=> 5-Phospho-alpha-D-ribose 1-diphosphate. ATP + D-Ribose 5-phosphate <=> AMP + 5-Phospho-alpha-D-ribose 1-diphosphate (R01049, EC 2.7.6.1). Catalysed by ribose-phosphate pyrophosphokinase: prsA (Achr_8940), Achr_5240.
- 6-Phospho-D-gluconate => 6-Phospho-2-dehydro-D-gluconate. 6-Phospho-D-gluconate + NAD+ <=> 6-Phospho-2-dehydro-D-gluconate + NADH + H+ (R02032, EC 1.1.1.43). Catalysed by phosphogluconate 2-dehydrogenase: kguD (Achr_21860).
- 6-Phospho-D-gluconate => 6-Phospho-2-dehydro-D-gluconate. 6-Phospho-D-gluconate + NADP+ <=> 6-Phospho-2-dehydro-D-gluconate + NADPH + H+ (R02034, EC 1.1.1.43). Catalysed by phosphogluconate 2-dehydrogenase: kguD.
- D-Glyceraldehyde 3-phosphate => 3-Phospho-D-glycerate. D-Glyceraldehyde 3-phosphate + NADP+ + H2O <=> 3-Phospho-D-glycerate + NADPH + H+ (R01058, EC 1.2.1.9). Catalysed by glyceraldehyde-3-phosphate dehydrogenase (NADP+): Achr_22280.
- D-Fructose 1,6-bisphosphate => D-Fructose 6-phosphate. D-Fructose 1,6-bisphosphate + H2O <=> D-Fructose 6-phosphate + Orthophosphate (R00762, EC 3.1.3.11). Catalysed by fructose-1,6-bisphosphatase I: fbp (Achr_6260).
- alpha-D-Glucose 6-phosphate <=> beta-D-Fructose 6-phosphate (R02740, EC 5.3.1.9). Catalysed by glucose-6-phosphate isomerase: Achr_25900, pgi, Achr_7920.
- D-Gluconic acid => 6-Phospho-D-gluconate. ATP + D-Gluconic acid <=> ADP + 6-Phospho-D-gluconate (R01737, EC 2.7.1.12). Catalysed by gluconokinase: Achr_24000.
- 2-Keto-D-gluconic acid => 6-Phospho-2-dehydro-D-gluconate. ATP + 2-Keto-D-gluconic acid <=> ADP + 6-Phospho-2-dehydro-D-gluconate (R02658, EC 2.7.1.13). Catalysed by dehydrogluconokinase: kguK (Achr_21840).
- D-Gluconic acid => 2-Keto-D-gluconic acid. D-Gluconic acid + FAD <=> 2-Keto-D-gluconic acid + FADH2 (R01741, EC 1.1.99.3). Catalysed by gluconate 2-dehydrogenase alpha chain: gadh1 (Achr_f930); gluconate 2-dehydrogenase gamma chain: gadh3 (Achr_f940).
- D-Glucose => D-Glucono-1,5-lactone. D-Glucose + Quinone <=> D-Glucono-1,5-lactone + Hydroquinone (R00305, EC 1.1.5.9). Catalysed by glucose dehydrogenase: Achr_21960.
- alpha-D-Ribose 1-phosphate <=> D-Ribose 5-phosphate (R01057, EC 5.4.2.2). Catalysed by phosphomannomutase / phosphoglucomutase: algC (Achr_38610).
- D-Glucose => D-Glucono-1,5-lactone. D-Glucose + Ubiquinone <=> D-Glucono-1,5-lactone + Ubiquinol (R06620, EC 1.1.5.2). Catalysed by quinoprotein glucose dehydrogenase: gcd (Achr_10330).
- D-Ribose 1,5-bisphosphate => 5-Phospho-alpha-D-ribose 1-diphosphate. D-Ribose 1,5-bisphosphate + ATP <=> 5-Phospho-alpha-D-ribose 1-diphosphate + ADP (R06836, EC 2.7.4.23). Catalysed by ribose 1,5-bisphosphokinase: phnN (Achr_21100).

This pathway is Pentose phosphate pathway - Azotobacter chroococcum.
KEGG pathway acx00030
Class: Metabolism > Carbohydrate metabolism

Modules complete in this genome:
- PRPP biosynthesis, ribose-5P => PRPP (M00005)
- Pentose phosphate pathway, non-oxidative phase, fructose-6P => ribose-5P (M00007)
- Entner-Doudoroff pathway, glucose-6P => glyceraldehyde-3P + pyruvate (M00008)
